Fructose and mannose metabolism in Neosartorya fischeri (strain ATCC 1020 / DSM 3700 / FGSC A1164 / NRRL 181)
Subsystem of Path2Models BMID000000141282, a genome-scale metabolic model of Neosartorya fischeri (strain ATCC 1020 / DSM 3700 / FGSC A1164 / NRRL 181). It holds 19 reactions and 25 genes.
The model assigns no subsystems; reactions are grouped by the KEGG pathway of their KEGG reaction, so a group may be only a fragment of its pathway. Arrows are two-way because the pipeline did not curate directions.

- D-fructofuranose 1,6-bisphosphate(4-) <=> D-glyceraldehyde 3-phosphate + glycerone phosphate in the intracellular. D-fructose-1,6-bisphosphate D-glyceraldehyde-3-phosphate-lyase (glycerone-phosphate-forming) (EC 4.1.2.13), encoded by NFIA_065640 or NFIA_076970. KEGG R01068, R01070.
- glycerone phosphate <=> D-glyceraldehyde 3-phosphate in the intracellular. D-glyceraldehyde-3-phosphate aldose-ketose-isomerase (EC 5.3.1.1), encoded by NFIA_073610 or NFIA_086320. KEGG R01015.
- D-glyceraldehyde + glycerone phosphate <=> D-fructofuranose 1-phosphate(2-) in the intracellular. D-Fructose 1-phosphate D-glyceraldehyde-3-phosphate-lyase (EC 4.1.2.13), encoded by NFIA_065640 or NFIA_076970. KEGG R02568.
- H(+) + ADP + D-fructofuranose 1-phosphate(2-) <=> beta-D-fructofuranose + ATP in the intracellular. ATP:D-fructose 1-phosphotransferase (EC 2.7.1.3), encoded by NFIA_022430. KEGG R00866.
- H(+) + NADH(2-) + beta-D-fructofuranose <=> D-glucitol + NAD(+) in the intracellular. D-Glucitol:NAD+ 2-oxidoreductase (EC 1.1.1.12, 1.1.1.14, 1.1.1.15, 1.1.1.9), encoded by NFIA_009170. KEGG R00875.
- H(+) + NADH(2-) + beta-D-fructofuranose <=> D-mannitol + NAD(+) in the intracellular. D-Mannitol:NAD+ 2-oxidoreductase (EC 1.1.1.11, 1.1.1.67), encoded by NFIA_101920. KEGG R00868.
- H(+) + NADH(2-) + beta-D-fructofuranose 6-phosphate(2-) <=> NAD(+) + D-sorbitol-6-phosphate in the intracellular. D-Mannitol-1-phosphate:NAD+ 5-oxidoreductase (EC 1.1.1.140, 1.1.1.17), encoded by NFIA_086010. KEGG R00758, R02703.
- H(+) + ADP + beta-D-fructofuranose 6-phosphate(2-) <=> beta-D-fructofuranose + ATP in the intracellular. ATP:D-fructose 6-phosphotransferase (EC 2.7.1.1, 2.7.1.4), encoded by NFIA_025000 or NFIA_032670 or glkA [NFIA_048520] or hxkB [NFIA_050510] or NFIA_082630 or NFIA_091590. KEGG R00760, R00867.
- 2 H(+) + Protein histidine + D-fructofuranose 1-phosphate(2-) <=> beta-D-fructofuranose + Protein N(pi)-phospho-L-histidine in the intracellular. Protein-N(pai)-phosphohistidine:sugar N(pai)-phosphotransferase (EC 2.7.1.69), encoded by NFIA_022430. KEGG R03232.
- 2 H(+) + D-mannopyranose 6-phosphate(2-) + Protein histidine <=> D-mannopyranose + Protein N(pi)-phospho-L-histidine in the intracellular. Protein-N(pai)-phosphohistidine:sugar N(pai)-phosphotransferase (EC 2.7.1.69), encoded by NFIA_025000 or NFIA_032670 or glkA [NFIA_048520] or hxkB [NFIA_050510] or NFIA_082630 or NFIA_091590. KEGG R02630.
- H(+) + D-mannopyranose 6-phosphate(2-) + ADP <=> D-mannopyranose + ATP in the intracellular. ATP:D-mannose 6-phosphotransferase (EC 2.7.1.1, 2.7.1.7), encoded by NFIA_025000 or NFIA_032670 or glkA [NFIA_048520] or hxkB [NFIA_050510] or NFIA_082630 or NFIA_091590. KEGG R01326.
- H(+) + D-fructofuranose 1,6-bisphosphate(4-) + ADP <=> ATP + beta-D-fructofuranose 6-phosphate(2-) in the intracellular. ATP:D-fructose-6-phosphate 1-phosphotransferase (EC 2.7.1.11), encoded by NFIA_044540 or fbp1 [NFIA_105220]. KEGG R00756, R04779.
- H2O + D-fructofuranose 1,6-bisphosphate(4-) <=> beta-D-fructofuranose 6-phosphate(2-) + phosphate in the intracellular. D-Fructose-1,6-bisphosphate 1-phosphohydrolase (EC 3.1.3.11), encoded by fbp1 [NFIA_105220] or NFIA_044540. KEGG R00762, R04780.
- H2O + beta-D-fructofuranose 2,6-bisphosphate(4-) <=> beta-D-fructofuranose 6-phosphate(2-) + phosphate in the intracellular. beta-D-fructose-2,6-bisphosphate 2-phosphohydrolase (EC 3.1.3.25, 3.1.3.46), encoded by NFIA_027040 or NFIA_051670. KEGG R00763, R02731.
- H(+) + beta-D-fructofuranose 2,6-bisphosphate(4-) + ADP <=> ATP + beta-D-fructofuranose 6-phosphate(2-) in the intracellular. ATP:D-fructose-6-phosphate 2-phosphotransferase (EC 2.7.1.105, 2.7.1.11), encoded by NFIA_017490. KEGG R02732.
- beta-D-fructofuranose 6-phosphate(2-) <=> D-mannopyranose 6-phosphate(2-) in the intracellular. D-mannose-6-phosphate aldose-ketose-isomerase (EC 5.3.1.8), encoded by pmi1 [NFIA_012230] or NFIA_107750. KEGG R00772, R01819.
- alpha-D-mannose 1-phosphate(2-) <=> D-mannopyranose 6-phosphate(2-) in the intracellular. D-mannose 6-phosphate 1,6-phosphomutase (EC 5.4.2.8), encoded by NFIA_004850 or sec53 [NFIA_052230]. KEGG R01818.
- H(+) + GTP + alpha-D-mannose 1-phosphate(2-) <=> diphosphate(3-) + GDP-alpha-D-mannose in the intracellular. GTP:alpha-D-mannose-1-phosphate guanylyltransferase (EC 2.7.7.13), encoded by NFIA_053290 or NFIA_104690. KEGG R00885.
- H(+) + GDP-alpha-D-mannose + phosphate <=> H(+) + GDP(2-) + alpha-D-mannose 1-phosphate(2-) in the intracellular. GDP:D-mannose-1-phosphate guanylyltransferase (EC 2.7.7.22), encoded by NFIA_053290 or NFIA_104690. KEGG R00883.